L-arginine degradation via ADI pathway in Secundilactobacillus odoratitofui DSM 19909 = JCM 15043

Class: Amino-acid degradation. Proteins placed by automatic annotation (unreviewed entries).

Sub-pathway: carbamoyl phosphate from L-arginine
Step 1 of 2: arginine deiminase (EC 3.5.3.6). Genes: arcA (FD04_GL001257, A0A0R1LYH5), FD04_GL001260 (A0A0R1M2Z4)
  L-arginine + H2O = L-citrulline + NH4(+) [RHEA:19597]
